Organism: Homo sapiens

Components:
1. UCP2 (Dicarboxylate carrier SLC25A8, UniProt P55851)
2. IL13RA2 (Interleukin-13 receptor subunit alpha-2, UniProt Q14627)
3. MTNAP1 (Mitochondrial nucleoid-associated protein 1, UniProt Q9BSJ5)
4. STOML1 (Stomatin-like protein 1, UniProt Q9UBI4)

hu.MAP: huMAP3_08915.1
Evidence: machine learning method evidence used in automatic assertion (ECO:0008004)

Complex: Predicted complex IL13RA2-MTNAP1-STOML1-UCP2
Complex Portal accession: CPX-14038